FoF1-type ATP synthase in Hoyosella subflava DQS3-9A1

Genome GCF_000214175.1 (Actinomycetota); 8 of 12 orthologous groups present.

- AtpA, FoF1-type ATP synthase, alpha subunit (COG0056; EC 7.1.2.2): AS9A_RS15655 (WP_013808046.1, 546 aa)
- AtpD, FoF1-type ATP synthase, beta subunit (COG0055; EC 7.1.2.2): AS9A_RS15645 (WP_013808044.1, 482 aa)
- AtpG, FoF1-type ATP synthase, gamma subunit (COG0224; EC 7.1.2.2): AS9A_RS15650 (WP_013808045.1, 324 aa)
- AtpH, FoF1-type ATP synthase, delta subunit (COG0712; EC 7.1.2.2): AS9A_RS15660 (WP_192808158.1, 274 aa)
- AtpC, FoF1-type ATP synthase, epsilon subunit (COG0355; EC 7.1.2.2): AS9A_RS15640 (WP_013808043.1, 122 aa)
- AtpB, FoF1-type ATP synthase, membrane subunit a (COG0356; EC 7.1.2.2): AS9A_RS15675 (WP_148262484.1, 266 aa)
- AtpF, FoF1-type ATP synthase, membrane subunit b or b' (COG0711; EC 7.1.2.2): AS9A_RS15665 (WP_013808048.1, 184 aa)
- AtpE, FoF1-type ATP synthase, membrane subunit c/Archaeal/vacuolar-type H+-ATPase, subunit K (COG0636; EC 7.1.2.2): AS9A_RS15670 (WP_013808049.1, 81 aa)
Not found in this genome: AtpI (COG3312), AtpZ (COG5336), Atp1 (COG5756), AtpR (COG5757)
